# Vesicle trafficking > post-Golgi trafficking > target membrane fusion > membrane fusion complexes > Qa-type SNARE components > SYP2-group component

Organism: Sequoiadendron giganteum
Source: MapMan bin assignment (PLAZA 5.0)

Genes assigned to this bin (5):
SEGI_33234, SEGI_28953, SEGI_01762, SEGI_07371, SEGI_07065

Identifier: 22.3.5.1.1.2
Parent bin: Vesicle trafficking > post-Golgi trafficking > target membrane fusion > membrane fusion complexes > Qa-type SNARE components
